Pathway: Vitamin B6 metabolism - Campylobacter showae
KEGG pathway csho00750
Organism: Campylobacter showae (Prokaryotes > Bacteria > Campylobacterota > Campylobacter)
Genes are placed on KEGG's reference pathway by orthology. The organism may not use every step.
Class: Metabolism > Metabolism of cofactors and vitamins

Reactions
2-Oxo-3-hydroxy-4-phosphobutanoate <=> O-Phospho-4-hydroxy-L-threonine. O-Phospho-4-hydroxy-L-threonine + 2-Oxoglutarate <=> 2-Oxo-3-hydroxy-4-phosphobutanoate + L-Glutamate (R05085, EC 2.6.1.52). Catalysed by phosphoserine aminotransferase: serC (CSHOW_0284).
O-Phospho-4-hydroxy-L-threonine => 4-Hydroxy-L-threonine. O-Phospho-4-hydroxy-L-threonine + H2O <=> 4-Hydroxy-L-threonine + Orthophosphate (R05086, EC 4.2.3.1). Catalysed by threonine synthase: thrC (CSHOW_0805).

Compounds on the reference map, across all species
Pyridoxal phosphate; L-Glutamine; D-Ribose 5-phosphate; D-Glyceraldehyde 3-phosphate; Succinate semialdehyde; Pyridoxal; Glycolaldehyde; D-Erythrose 4-phosphate; Pyridoxine; Pyridoxamine; Pyridoxine phosphate; Pyridoxamine phosphate; 4-Pyridoxate; 4-Pyridoxolactone; 2-(Acetamidomethylene)succinate; 3-Hydroxy-2-methylpyridine-5-carboxylate; 4-Phospho-D-erythronate; 2-(Hydroxymethyl)-4-oxobutanoate; 3-Hydroxy-2-methylpyridine-4,5-dicarboxylate; 2-(Hydroxymethyl)-3-(acetamidomethylene)succinate; 3-Hydroxy-4-hydroxymethyl-2-methylpyridine-5-carboxylate; 2-Methyl-3-hydroxy-5-formylpyridine-4-carboxylate; Isopyridoxal; 5-Pyridoxolactone; 2-Oxo-3-hydroxy-4-phosphobutanoate; O-Phospho-4-hydroxy-L-threonine; 4-Hydroxy-L-threonine; 2-Amino-3-oxo-4-phosphonooxybutyrate; 3-Amino-2-oxopropyl phosphate

Related pathways
Glycolysis / Gluconeogenesis; Pentose phosphate pathway; Glyoxylate and dicarboxylate metabolism; Butanoate metabolism; Thiamine metabolism
